A KEGG organism pathway
Organism: Carboxydocella thermautotrophica (Prokaryotes > Bacteria > Clostridia > Carboxydocella)
Derived from the reference map by orthology, which does not show that the pathway is active here.
Only part of this genome's gene assignments is listed here.

Reaction sequence 1:
1. 5-Phospho-alpha-D-ribose 1-diphosphate <=> 1-(5-Phospho-D-ribosyl)-ATP. 1-(5-Phospho-D-ribosyl)-ATP + Diphosphate <=> ATP + 5-Phospho-alpha-D-ribose 1-diphosphate (R01071, EC 2.4.2.17). Catalysed by ATP phosphoribosyltransferase: CFE_0185; ATP phosphoribosyltransferase regulatory subunit: CFE_0180.
2. 1-(5-Phospho-D-ribosyl)-ATP => Phosphoribosyl-AMP. 1-(5-Phospho-D-ribosyl)-ATP + H2O <=> Phosphoribosyl-AMP + Diphosphate (R04035, EC 3.6.1.31). Catalysed by phosphoribosyl-AMP cyclohydrolase / phosphoribosyl-ATP pyrophosphohydrolase: CFE_0192.
3. Phosphoribosyl-AMP => 5-(5-Phospho-D-ribosylaminoformimino)-1-(5-phosphoribosyl)-imidazole-4-carboxamide. Phosphoribosyl-AMP + H2O <=> 5-(5-Phospho-D-ribosylaminoformimino)-1-(5-phosphoribosyl)-imidazole-4-carboxamide (R04037, EC 3.5.4.19). Catalysed by phosphoribosyl-AMP cyclohydrolase / phosphoribosyl-ATP pyrophosphohydrolase: CFE_0192.
4. 5-(5-Phospho-D-ribosylaminoformimino)-1-(5-phosphoribosyl)-imidazole-4-carboxamide <=> N-(5'-Phospho-D-1'-ribulosylformimino)-5-amino-1-(5''-phospho-D-ribosyl)-4-imidazolecarboxamide (R04640, EC 5.3.1.16). Catalysed by phosphoribosylformimino-5-aminoimidazole carboxamide ribotide isomerase: CFE_0190.
5. N-(5'-Phospho-D-1'-ribulosylformimino)-5-amino-1-(5''-phospho-D-ribosyl)-4-imidazolecarboxamide => D-erythro-1-(Imidazol-4-yl)glycerol 3-phosphate. N-(5'-Phospho-D-1'-ribulosylformimino)-5-amino-1-(5''-phospho-D-ribosyl)-4-imidazolecarboxamide + L-Glutamine <=> D-erythro-1-(Imidazol-4-yl)glycerol 3-phosphate + 1-(5'-Phosphoribosyl)-5-amino-4-imidazolecarboxamide + L-Glutamate (R04558, EC 4.3.2.10). Catalysed by imidazole glycerol-phosphate synthase subunit HisF: CFE_0191; imidazole glycerol-phosphate synthase subunit HisH: CFE_0189.
6. D-erythro-1-(Imidazol-4-yl)glycerol 3-phosphate => 3-(Imidazol-4-yl)-2-oxopropyl phosphate. D-erythro-1-(Imidazol-4-yl)glycerol 3-phosphate <=> 3-(Imidazol-4-yl)-2-oxopropyl phosphate + H2O (R03457, EC 4.2.1.19). Catalysed by imidazoleglycerol-phosphate dehydratase: CFE_0188.
7. 3-(Imidazol-4-yl)-2-oxopropyl phosphate <=> L-Histidinol phosphate. L-Histidinol phosphate + 2-Oxoglutarate <=> 3-(Imidazol-4-yl)-2-oxopropyl phosphate + L-Glutamate (R03243, EC 2.6.1.9). Catalysed by histidinol-phosphate aminotransferase: CFE_1207.
8. L-Histidinol phosphate => L-Histidinol. L-Histidinol phosphate + H2O <=> L-Histidinol + Orthophosphate (R03013, EC 3.1.3.15). Catalysed by histidinol-phosphatase (PHP family): CFE_1876.
9. L-Histidinol => L-Histidinal. L-Histidinol + NAD+ <=> L-Histidinal + NADH + H+ (R03012, EC 1.1.1.23). Catalysed by histidinol dehydrogenase: CFE_0186.
10. L-Histidinal => L-Histidine. L-Histidinal + H2O + NAD+ <=> L-Histidine + NADH + H+ (R01163, EC 1.1.1.23). Catalysed by histidinol dehydrogenase: CFE_0186.

The pathway described above: Histidine metabolism - Carboxydocella thermautotrophica
KEGG pathway cthm00340
Class: Metabolism > Amino acid metabolism

Modules complete in this genome:
* Histidine biosynthesis, PRPP => histidine (M00026)
